Organism: Anopheles culicifacies. Proteins placed by automatic annotation (unreviewed entries).

Sub-pathway: phosphatidylglycerol from CDP-diacylglycerol
Step 1 of 2: CDP-diacylglycerol--glycerol-3-phosphate 1-phosphatidyltransferase (EC 2.7.8.5). Genes: ACUA018541 (A0A182MHQ1)
  a CDP-1,2-diacyl-sn-glycerol + sn-glycerol 3-phosphate = a 1,2-diacyl-sn-glycero-3-phospho-(1'-sn-glycero-3'-phosphate) + CMP + H(+) [RHEA:12593]

Pathway: phosphatidylglycerol biosynthesis (phospholipid metabolism) in Anopheles culicifacies.
